Galk2
Organism: Rattus norvegicus (translated from human by orthology)
Identifier: Q5XIG6
Protein name: N-acetylgalactosamine kinase

Regulation collected from pathway and interaction resources:
1. A0A0G2JSI8 regulates transcription of Galk2 [HTRIdb; PMID 20610535]
2. A6IUK8 regulates transcription of Galk2 [HTRIdb; PMID 21245298]
3. E2f4 regulates transcription of Galk2 [HTRIdb; PMID 17531812]
4. Foxp3 regulates transcription of Galk2 [HTRIdb; PMID 20554955]